Organism: Calamus simplicifolius
Source: MapMan bin assignment (PLAZA 5.0)

Genes assigned to this bin (8):
CALSI_Maker00004374 CALSI_Maker00005688 CALSI_Maker00005974 CALSI_Maker00009745 CALSI_Maker00011491 CALSI_Maker00019947 CALSI_Maker00020976 CALSI_Maker00045869

MapMan bin: Solute transport > carrier-mediated transport > MFS superfamily > small solute transporter (BT1)
Identifier: 24.2.2.5
Parent bin: Solute transport > carrier-mediated transport > MFS superfamily
